A KEGG organism pathway
Organism: Candidatus Erwinia haradaeae (Prokaryotes > Bacteria > Enterobacteria > Erwinia)
Derived from the reference map by orthology, which does not show that the pathway is active here.

Reactions:
* D-Tagatose 6-phosphate <=> D-Tagatose 1,6-bisphosphate. D-Tagatose 6-phosphate + ATP <=> D-Tagatose 1,6-bisphosphate + ADP (R03236, EC 2.7.1.11). Catalysed by 6-phosphofructokinase 1: pfkA (ERCIPSTX3056_044).
* D-Tagatose 6-phosphate <=> D-Tagatose 1,6-bisphosphate. CTP + D-Tagatose 6-phosphate <=> CDP + D-Tagatose 1,6-bisphosphate (R03237, EC 2.7.1.11). Catalysed by 6-phosphofructokinase 1: pfkA.
* D-Tagatose 6-phosphate <=> D-Tagatose 1,6-bisphosphate. UTP + D-Tagatose 6-phosphate <=> UDP + D-Tagatose 1,6-bisphosphate (R03238, EC 2.7.1.11). Catalysed by 6-phosphofructokinase 1: pfkA.
* D-Tagatose 6-phosphate <=> D-Tagatose 1,6-bisphosphate. ITP + D-Tagatose 6-phosphate <=> IDP + D-Tagatose 1,6-bisphosphate (R03239, EC 2.7.1.11). Catalysed by 6-phosphofructokinase 1: pfkA.
* D-Glucose 1-phosphate <=> UDP-glucose. UTP + D-Glucose 1-phosphate <=> Diphosphate + UDP-glucose (R00289, EC 2.7.7.9). Catalysed by UTP--glucose-1-phosphate uridylyltransferase: galU (ERCIPSTX3056_172).
* D-Glucose 1-phosphate <=> alpha-D-Glucose 6-phosphate (R00959, EC 5.4.2.2). Catalysed by phosphoglucomutase: pgm (ERCIPSTX3056_170).

This pathway is Galactose metabolism - Candidatus Erwinia haradaeae.
KEGG pathway ehd00052
Class: Metabolism > Carbohydrate metabolism
